A KEGG organism pathway
Organism: Kitasatospora setae (Prokaryotes > Bacteria > Actinomycetota > Kitasatospora)
Projected from a reference pathway through KEGG orthologs, so not all of it need apply to this organism.

## Interactions and regulation (reference wiring, genes placed by orthology)
  Key: -> activation, -| inhibition, => induced expression, =| repressed expression, --- binding, -+- dissociation, ..> indirect effect, -/- lost interaction, ... state change.
  KSE_50220 [MMAB] -> Cob(II)alamin (binding/association)
  Cobamide coenzyme --- KSE_50390 [MMAA]

## Genes
  KSE_50220: putative cobalamin adenosyltransferase [K00798; EC 2.5.1.17]
  KSE_50390: putative transport system kinase [K07588; EC 3.6.5.-]
  metH (KSE_66510): putative methionine synthase [K00548; EC 2.1.1.13]

The pathway described above: Cobalamin transport and metabolism - Kitasatospora setae
KEGG pathway ksk04980
Class: Organismal Systems > Digestive system
